One subsystem of AGORA2 Serratia rubidaea NCTC10848, a genome-scale metabolic model of Serratia rubidaea NCTC10848, version 2.01: 17 reactions and 24 genes.

reaction | equation | compartment | EC | gene rule | PMID
3-deoxy-D-arabino-heptulosonate 7-phosphate synthetase | D-Erythrose 4-phosphate + Water + Phosphoenolpyruvate -> 2-Dehydro-3-deoxy-D-arabino-heptonate 7-phosphate + hydrogenphosphate | cytosol | 4.1.2.15 | (DQN11_RS19035 or DQN11_RS17200 or DQN11_RS12900) and unknown genes | -
3-dehydroquinate synthase | 2-Dehydro-3-deoxy-D-arabino-heptonate 7-phosphate -> 3-Dehydroquinate + hydrogenphosphate | cytosol | 4.2.3.4 | DQN11_RS22275 | -
3-dehydroquinate dehydratase, irreversible | 3-Dehydroquinate -> 3-Dehydroshikimate + Water | cytosol | 4.2.1.10 | DQN11_RS13430 or DQN11_RS01845 | -
shikimate dehydrogenase | 3-Dehydroshikimate + proton + Nicotinamide adenine dinucleotide phosphate - reduced <-> Nicotinamide adenine dinucleotide phosphate + Shikimate | cytosol | 1.1.1.25 | DQN11_RS21790 or DQN11_RS02730 | -
shikimate kinase | ATP + Shikimate -> ADP + proton + Shikimate 5-phosphate | cytosol | 2.7.1.71 | DQN11_RS22280 or DQN11_RS18415 | -
3-phosphoshikimate 1-carboxyvinyltransferase | Phosphoenolpyruvate + Shikimate 5-phosphate <-> 5-O-(1-Carboxyvinyl)-3-phosphoshikimate + hydrogenphosphate | cytosol | 2.5.1.19 | DQN11_RS15225 | -
chorismate synthase | 5-O-(1-Carboxyvinyl)-3-phosphoshikimate -> chorismate + hydrogenphosphate | cytosol | 4.2.3.5 | DQN11_RS06930 | -
chorismate mutase | chorismate -> Prephenate | cytosol | 5.4.99.5 | DQN11_RS13530 | -
L-arogenate:2-oxoglutarate aminotransferase | L-Arogenate + Oxaloacetate <-> L-aspartate + Prephenate | cytosol | 2.6.1.57 | DQN11_RS01650 or DQN11_RS12120 | -
prephenate dehydratase | proton + Prephenate -> Carbon dioxide + Water + keto-phenylpyruvate | cytosol | 4.2.1.51 | DQN11_RS19025 or DQN11_RS01640 | -
Phenylalanine Transaminase | 2-Oxoglutarate + L-phenylalanine <-> L-glutamate + keto-phenylpyruvate | cytosol | 2.6.1.1, 2.6.1.42, 2.6.1.5, 2.6.1.57, 2.6.1.58, 2.6.1.9 | DQN11_RS01650 or (DQN11_RS15660 and unknown gene) or DQN11_RS12120 or DQN11_RS08550 | -
L-Phenylalanine Carboxy-Lyase | proton + L-phenylalanine -> Carbon dioxide + 2-phenylethanamine | cytosol | 4.1.1.28, 4.1.1.53 | DQN11_RS08730 | -
Quinate:pyrroloquinoline-quinone 5-oxidoreductase | Pyrroloquinoline-quinone + Quinate -> 3-Dehydroquinate + Reduced pyrroloquinoline-quinone | cytosol | 1.1.99.25 | DQN11_RS15240 or DQN11_RS11730 | -
Phenylacetaldehyde:NAD+ Oxidoreductase Phenylalanine Metabolism Styrene Degradation | Water + Nicotinamide adenine dinucleotide + phenylacetaldehyde -> 2 proton + Nicotinamide adenine dinucleotide - reduced + phenylacetate | cytosol | 1.2.1.5 | DQN11_RS18535 | -
Phenylacetate Coenzyme A Ligase | ATP + Coenzyme A + phenylacetate -> AMP + phenylacetyl-CoA(4-) + Diphosphate | cytosol | 6.2.1.30 | DQN11_RS08585 | -
predicted multicomponent oxygenase/reductase subunit for phenylacetic acid degradation | Water + O2 + phenylacetyl-CoA(4-) -> cis-dihydrodiol derivative of phenylacetyl-CoA | cytosol | 1.14.13.149 | - | -
Beta-ketoadipyl-CoA thiolase | Coenzyme A + cis-dihydrodiol derivative of phenylacetyl-CoA + Water -> Acetyl-CoA + 3-hydroxyadipyl-CoA | cytosol | 2.3.1.16 | - | -

Subsystem: Phenylalanine metabolism